Amino acid metabolism > biosynthesis > glutamate family > histidine > histidinol dehydrogenase
Phyllostachys edulis, MapMan bin assignment (PLAZA 5.0)

Identifier: 4.1.1.2.9
Parent bin: Amino acid metabolism > biosynthesis > glutamate family > histidine

Genes assigned to this bin (1):
- PH02Gene15222
